Novobiocin biosynthesis - Hymenobacter aerilatus
KEGG pathway haei00401
Organism: Hymenobacter aerilatus (Prokaryotes > Bacteria > Bacteroidota > Hymenobacter)
Genes are placed on KEGG's reference pathway by orthology. The organism may not use every step.
Class: Metabolism > Biosynthesis of other secondary metabolites

## Reactions
- L-Tyrosine <=> 3-(4-Hydroxyphenyl)pyruvate. L-Tyrosine + 2-Oxoglutarate <=> 3-(4-Hydroxyphenyl)pyruvate + L-Glutamate (R00734, EC 2.6.1.1, 2.6.1.9). Catalysed by aspartate aminotransferase: MUN82_11715, MUN82_14385, MUN82_02005, MUN82_08535; histidinol-phosphate aminotransferase: hisC (MUN82_07345).
- Prephenate => 3-(4-Hydroxyphenyl)pyruvate. Prephenate + NAD+ <=> 3-(4-Hydroxyphenyl)pyruvate + CO2 + NADH + H+ (R01728, EC 1.3.1.12). Catalysed by prephenate dehydrogenase: MUN82_19240.
